A KEGG organism pathway
Organism: Gemmata sp. SH-PL17 (Prokaryotes > Bacteria > Planctomycetota > Gemmata)
The steps and any description are KEGG's general ones. This genome's genes are matched to them by orthology.

Reaction sequence 1
1) L-Glutamate => L-Glutamyl 5-phosphate. ATP + L-Glutamate <=> ADP + L-Glutamyl 5-phosphate (R00239, EC 2.7.2.11). Catalysed by glutamate 5-kinase: proB (VT84_12860).
2) L-Glutamyl 5-phosphate => L-Glutamate 5-semialdehyde. L-Glutamate 5-semialdehyde + Orthophosphate + NADP+ <=> L-Glutamyl 5-phosphate + NADPH + H+ (R03313, EC 1.2.1.41). Catalysed by glutamate-5-semialdehyde dehydrogenase: proA_2 (VT84_24730).
3) L-Glutamate 5-semialdehyde <=> (S)-1-Pyrroline-5-carboxylate. L-Glutamate 5-semialdehyde <=> (S)-1-Pyrroline-5-carboxylate + H2O (R03314). Non-enzymatic.
4) (S)-1-Pyrroline-5-carboxylate <=> L-Proline. L-Proline + NADP+ <=> (S)-1-Pyrroline-5-carboxylate + NADPH + H+ (R01251, EC 1.5.1.2). Catalysed by pyrroline-5-carboxylate reductase: proC (VT84_30320).

Reaction sequence 2
1) L-Proline => (S)-1-Pyrroline-5-carboxylate. L-Proline + Quinone <=> (S)-1-Pyrroline-5-carboxylate + Hydroquinone (R01253, EC 1.5.5.2). Catalysed by RHH-type transcriptional regulator, proline utilization regulon repressor / proline dehydrogenase / delta 1-pyrroline-5-carboxylate dehydrogenase: rocA1 (VT84_04525).
2) (S)-1-Pyrroline-5-carboxylate <=> L-Glutamate 5-semialdehyde. L-Glutamate 5-semialdehyde <=> (S)-1-Pyrroline-5-carboxylate + H2O (R03314). Non-enzymatic.
3) L-Glutamate 5-semialdehyde => L-Glutamate. L-Glutamate 5-semialdehyde + NADP+ + H2O <=> L-Glutamate + NADPH + H+ (R13148, EC 1.2.1.88). Catalysed by RHH-type transcriptional regulator, proline utilization regulon repressor / proline dehydrogenase / delta 1-pyrroline-5-carboxylate dehydrogenase: rocA1.

Reaction sequence 3 (genes listed for only part of it)
1) L-Arginine => Agmatine. L-Arginine <=> Agmatine + CO2 (R00566, EC 4.1.1.19). Catalysed by arginine decarboxylase: speA (VT84_37405).
2) Agmatine => Putrescine. Agmatine + H2O <=> Putrescine + Urea (R01157, EC 3.5.3.11). Catalysed by agmatinase: VT84_29300.
3) New starting compound: S-Adenosyl-L-methionine => S-Adenosylmethioninamine. Reaction R00178. No gene is listed for this step.
4) S-Adenosylmethioninamine + Putrescine => Spermidine. Reaction R01920. No gene is listed for this step.

Further reactions
N4-Acetylaminobutanal => 4-Acetamidobutanoate. N4-Acetylaminobutanal + NAD+ + H2O <=> 4-Acetamidobutanoate + NADH + H+ (R05050, EC 1.2.1.3). Catalysed by aldehyde dehydrogenase (NAD+): aldHT (VT84_02770), betB_2 (VT84_32325).
(S)-1-Pyrroline-5-carboxylate <=> L-Proline. L-Proline + NAD+ <=> (S)-1-Pyrroline-5-carboxylate + NADH + H+ (R01248, EC 1.5.1.2). Catalysed by pyrroline-5-carboxylate reductase: proC.
L-Arginine => L-Ornithine. L-Arginine + 2 H2O <=> L-Ornithine + CO2 + 2 Ammonia (R13308, EC 3.5.3.27). Catalysed by arginine dihydrolase: VT84_32780.
4-Guanidinobutanamide => 4-Guanidinobutanoate. 4-Guanidinobutanamide + H2O <=> 4-Guanidinobutanoate + Ammonia (R03180, EC 3.5.1.4). Catalysed by amidase: fmdA (VT84_25870).
Agmatine => N-Carbamoylputrescine. Agmatine + H2O <=> N-Carbamoylputrescine + Ammonia (R01416, EC 3.5.3.12). Catalysed by agmatine deiminase: aguA (VT84_13145).
N-Carbamoylputrescine => Putrescine. N-Carbamoylputrescine + H2O <=> Putrescine + CO2 + Ammonia (R01152, EC 3.5.1.53). Catalysed by N-carbamoylputrescine amidase: VT84_23150.
4-Aminobutyraldehyde => 4-Aminobutanoate. 4-Aminobutyraldehyde + NADP+ + H2O <=> 4-Aminobutanoate + NADPH + H+ (R01986, EC 1.2.1.3). Catalysed by aldehyde dehydrogenase (NAD+): aldHT, betB_2.
4-Aminobutyraldehyde => 4-Aminobutanoate. 4-Aminobutyraldehyde + NAD+ + H2O <=> 4-Aminobutanoate + NADH + H+ (R02549, EC 1.2.1.3). Catalysed by aldehyde dehydrogenase (NAD+): aldHT, betB_2.
Creatinine <=> Creatine. Creatinine + H2O <=> Creatine (R01884, EC 3.5.2.10). Catalysed by creatinine amidohydrolase: crnA_1 (VT84_20965), crnA_2 (VT84_37435).
L-Glutamate 5-semialdehyde => L-Glutamate. L-Glutamate 5-semialdehyde + NAD+ + H2O <=> L-Glutamate + NADH + H+ (R00245, EC 1.2.1.88). Catalysed by RHH-type transcriptional regulator, proline utilization regulon repressor / proline dehydrogenase / delta 1-pyrroline-5-carboxylate dehydrogenase: rocA1.
(S)-1-Pyrroline-5-carboxylate => L-Glutamate. (S)-1-Pyrroline-5-carboxylate + NAD+ + 2 H2O <=> L-Glutamate + NADH + H+ (R00707, EC 1.2.1.88). Catalysed by RHH-type transcriptional regulator, proline utilization regulon repressor / proline dehydrogenase / delta 1-pyrroline-5-carboxylate dehydrogenase: rocA1.
L-1-Pyrroline-3-hydroxy-5-carboxylate => Hydroxyproline. Hydroxyproline + NAD+ <=> L-1-Pyrroline-3-hydroxy-5-carboxylate + NADH + H+ (R03291, EC 1.5.1.2). Catalysed by pyrroline-5-carboxylate reductase: proC.
L-1-Pyrroline-3-hydroxy-5-carboxylate => Hydroxyproline. Hydroxyproline + NADP+ <=> L-1-Pyrroline-3-hydroxy-5-carboxylate + NADPH + H+ (R03293, EC 1.5.1.2). Catalysed by pyrroline-5-carboxylate reductase: proC.
L-4-Hydroxyglutamate semialdehyde => L-erythro-4-Hydroxyglutamate. L-erythro-4-Hydroxyglutamate + NADH + H+ <=> L-4-Hydroxyglutamate semialdehyde + NAD+ + H2O (R05051, EC 1.2.1.88). Catalysed by RHH-type transcriptional regulator, proline utilization regulon repressor / proline dehydrogenase / delta 1-pyrroline-5-carboxylate dehydrogenase: rocA1.
L-erythro-4-Hydroxyglutamate => (4R)-4-Hydroxy-2-oxoglutarate. L-erythro-4-Hydroxyglutamate + 2-Oxoglutarate <=> (4R)-4-Hydroxy-2-oxoglutarate + L-Glutamate (R05052, EC 2.6.1.1). Catalysed by aspartate aminotransferase: VT84_18490, aspC (VT84_29960), patA_2 (VT84_38270).
L-1-Pyrroline-3-hydroxy-5-carboxylate => L-erythro-4-Hydroxyglutamate. L-1-Pyrroline-3-hydroxy-5-carboxylate + NAD+ + 2 H2O <=> L-erythro-4-Hydroxyglutamate + NADH + H+ (R04444, EC 1.2.1.88). Catalysed by RHH-type transcriptional regulator, proline utilization regulon repressor / proline dehydrogenase / delta 1-pyrroline-5-carboxylate dehydrogenase: rocA1.
L-1-Pyrroline-3-hydroxy-5-carboxylate => L-erythro-4-Hydroxyglutamate. L-1-Pyrroline-3-hydroxy-5-carboxylate + NADP+ + 2 H2O <=> L-erythro-4-Hydroxyglutamate + NADPH + H+ (R04445, EC 1.2.1.88). Catalysed by RHH-type transcriptional regulator, proline utilization regulon repressor / proline dehydrogenase / delta 1-pyrroline-5-carboxylate dehydrogenase: rocA1.
cis-3-Hydroxy-L-proline => 1-Pyrroline-2-carboxylate. cis-3-Hydroxy-L-proline <=> 1-Pyrroline-2-carboxylate + H2O (R11625, EC 4.2.1.171). Catalysed by cis-L-3-hydroxyproline dehydratase: hpbD (VT84_28150).

The pathway described above: Arginine and proline metabolism - Gemmata sp. SH-PL17
KEGG pathway ges00330
Class: Metabolism > Amino acid metabolism

Modules complete in this genome
Proline biosynthesis, glutamate => proline (M00015)
Proline degradation, proline => glutamate (M00970)
